Organism: Beta vulgaris
Source: MapMan bin assignment (PLAZA 5.0)

Genes assigned to this bin (2):
- EL10Ac5g12362
- EL10Ac5g12363

MapMan bin: Clade-specific metabolism > Brassicaceae > glucosinolate biosynthesis > methylthioalkylmalate isomerase heterodimer > small subunit
Identifier: 30.1.1.3.2
Parent bin: Clade-specific metabolism > Brassicaceae > glucosinolate biosynthesis > methylthioalkylmalate isomerase heterodimer
